EMBL GEMs Pseudoalteromonas citrea DSM 8771 NCIMB 1889: Tyrosine, Tryptophan, and Phenylalanine Metabolism
Organism: Pseudoalteromonas citrea DSM 8771 NCIMB 1889
21 reactions and 23 genes.
The model file names no subsystems; reactions are grouped by the subsystem or pathway that their identifiers have in BiGG, VMH, KEGG or MetaCyc, so a group may be only a fragment of its pathway.

- D-Erythrose 4-phosphate + H2O + Phosphoenolpyruvate => 2-Dehydro-3-deoxy-D-arabino-heptonate 7-phosphate + Phosphate in the cytosol. 3-deoxy-D-arabino-heptulosonate 7-phosphate synthetase (EC 2.5.1.54), encoded by WP_010365325.1.
- 2-Dehydro-3-deoxy-D-arabino-heptonate 7-phosphate => 3-Dehydroquinate + Phosphate in the cytosol. 3-dehydroquinate synthase (EC 4.2.3.4), encoded by WP_010366441.1.
- 3-Dehydroquinate => 3-Dehydroshikimate + H2O in the cytosol. 3-dehydroquinate dehydratase, irreversible (EC 4.2.1.10), encoded by WP_010365628.1.
- 3-Dehydroshikimate + H+ + NADPH <=> NADP+ + Shikimate in the cytosol. Shikimate dehydrogenase (EC 1.1.1.282), encoded by WP_010366328.1.
- ATP + Shikimate => ADP + H+ + Shikimate 5-phosphate in the cytosol. Shikimate kinase (EC 2.7.1.71), encoded by WP_010366439.1.
- Phosphoenolpyruvate + Shikimate 5-phosphate <=> 5-O-(1-Carboxyvinyl)-3-phosphoshikimate + Phosphate in the cytosol. 3-phosphoshikimate 1-carboxyvinyltransferase (EC 2.5.1.19), encoded by WP_010362995.1.
- 5-O-(1-Carboxyvinyl)-3-phosphoshikimate => Chorismate + Phosphate in the cytosol. Chorismate synthase (EC 4.2.3.5), encoded by WP_010362229.1.
- Chorismate + L-Glutamine => Anthranilate + L-Glutamate + H+ + Pyruvate in the cytosol. Anthranilate synthase (EC 4.1.3.27), encoded by (WP_010363240.1 and WP_010363244.1) or (WP_010363242.1 and WP_010363244.1) or (WP_010365532.1 and WP_010366234.1).
- Anthranilate + 5-Phospho-alpha-D-ribose 1-diphosphate => Diphosphate + N-(5-Phospho-D-ribosyl)anthranilate in the cytosol. Anthranilate phosphoribosyltransferase (EC 2.4.2.18), encoded by WP_010363240.1.
- N-(5-Phospho-D-ribosyl)anthranilate => 1-(2-Carboxyphenylamino)-1-deoxy-D-ribulose 5-phosphate in the cytosol. Phosphoribosylanthranilate isomerase (irreversible) (EC 5.3.1.24), encoded by WP_010363238.1.
- 1-(2-Carboxyphenylamino)-1-deoxy-D-ribulose 5-phosphate + H+ => C'-(3-Indolyl)-glycerol 3-phosphate + CO2 + H2O in the cytosol. Indole-3-glycerol-phosphate synthase (EC 4.1.1.48), encoded by WP_010363238.1.
- C'-(3-Indolyl)-glycerol 3-phosphate + L-Serine => Glyceraldehyde 3-phosphate + H2O + L-Tryptophan in the cytosol. Tryptophan synthase (indoleglycerol phosphate) (EC 4.2.1.20), encoded by WP_010363234.1 and WP_010363236.1.
- C'-(3-Indolyl)-glycerol 3-phosphate => Glyceraldehyde 3-phosphate + Indole in the cytosol. Tryptophan synthase (indoleglycerol phosphate) (EC 4.2.1.20), encoded by WP_010363234.1 and WP_010363236.1.
- Indole + L-Serine => H2O + L-Tryptophan in the cytosol. Tryptophan synthase (indole) (EC 4.2.1.20), encoded by WP_010363234.1 and WP_010363236.1.
- 2-Oxoglutarate + L-Phenylalanine <=> L-Glutamate + Phenylpyruvate in the cytosol. Phenylalanine transaminase (EC 2.6.1.9), encoded by WP_010362240.1 or WP_010367046.1 or WP_010367694.1 or WP_010367870.1 or WP_021032158.1.
- 2-Oxoglutarate + L-Tyrosine <=> 3-(4-Hydroxyphenyl)pyruvate + L-Glutamate in the cytosol. Tyrosine transaminase (EC 2.6.1.1, 2.6.1.5, 2.6.1.57), encoded by WP_010362240.1 or WP_010367694.1 or WP_010367870.1 or WP_021032158.1.
- CoA + Phenylpyruvate + Ferredoxin (oxidized form 4:2) <=> CO2 + H+ + Phenylacetyl-CoA + Ferredoxin (reduced form 4:2) in the cytosol. Indolepyruvate ferredoxin oxidoreductase (phenylpyvurate), no gene assigned.
- Chorismate => Prephenate in the cytosol. Chorismate mutase (EC 5.4.99.5), encoded by WP_010362246.1 or WP_010362247.1.
- NAD+ + Prephenate => 3-(4-Hydroxyphenyl)pyruvate + CO2 + NADH in the cytosol. Prephenate dehydrogenase (EC 1.3.1.12), encoded by WP_010362247.1.
- H+ + Prephenate => CO2 + H2O + Phenylpyruvate in the cytosol. Prephenate dehydratase (EC 4.2.1.91), encoded by WP_010362246.1.
- H+ + Indolepyruvate <=> CO2 + Indole 3 acetaldehyde in the cytosol. Indole 3 pyruvate decarboxylase (EC 4.1.1.74), encoded by WP_010361674.1.